(S)-3-hydroxy-3-methylglutaryl-CoA degradation in Stutzerimonas stutzeri A1501

Class: Metabolic intermediate metabolism. Proteins placed by automatic annotation (unreviewed entries).

Sub-pathway: acetoacetate from (S)-3-hydroxy-3-methylglutaryl-CoA
Step 1 of 1: hydroxymethylglutaryl-CoA lyase (EC 4.1.3.4). Genes: PST_3217 (A4VPF2)
  (3S)-3-hydroxy-3-methylglutaryl-CoA = acetoacetate + acetyl-CoA [RHEA:24404]
